Organism: Aurantiacibacter atlanticus. Proteins placed by automatic annotation (unreviewed entries).

Sub-pathway: menaquinol from 1,4-dihydroxy-2-naphthoate
Step 2 of 2: demethylmenaquinone methyltransferase (EC 2.1.1.163); 2-methoxy-6-polyprenyl-1,4-benzoquinol methylase (EC 2.1.1.201). Genes: ubiE (CP97_04160, A0A0H4VA99)
  a 2-demethylmenaquinol + S-adenosyl-L-methionine = a menaquinol + S-adenosyl-L-homocysteine + H(+) [RHEA:42640]
  a 2-methoxy-6-(all-trans-polyprenyl)benzene-1,4-diol + S-adenosyl-L-methionine = a 5-methoxy-2-methyl-3-(all-trans-polyprenyl)benzene-1,4-diol + S-adenosyl-L-homocysteine + H(+) [RHEA:28286]

Pathway: menaquinone biosynthesis (quinol/quinone metabolism) in Aurantiacibacter atlanticus.
